MapMan bin: Cytoskeleton organisation > microfilament network > actin-membrane compartment interaction > NET-type actin-membrane nexus protein families > actin-binding protein (NET4)
Species: Lolium perenne
Database: MapMan bin assignment (PLAZA 5.0)
Identifier: 20.2.5.1.4
Parent bin: Cytoskeleton organisation > microfilament network > actin-membrane compartment interaction > NET-type actin-membrane nexus protein families

Genes assigned to this bin (2):
- V3.Lp_chr3_0G2158
- V3.Lp_chr3_0G2160
